MapMan bin: Protein biosynthesis > mRNA quality control > Exon Junction complex (EJC) > peripheral components
Species: Eucalyptus grandis
Database: MapMan bin assignment (PLAZA 5.0)
Identifier: 17.3.1.2
Parent bin: Protein biosynthesis > mRNA quality control > Exon Junction complex (EJC)
Child terms with annotated genes: Protein biosynthesis > mRNA quality control > Exon Junction complex (EJC) > peripheral components > component RNPS1 (1); Protein biosynthesis > mRNA quality control > Exon Junction complex (EJC) > peripheral components > component SRm160 (1); Protein biosynthesis > mRNA quality control > Exon Junction complex (EJC) > peripheral components > component PYM (1); Protein biosynthesis > mRNA quality control > Exon Junction complex (EJC) > peripheral components > component ACINUS (1); Protein biosynthesis > mRNA quality control > Exon Junction complex (EJC) > peripheral components > component PININ (1)

Protein biosynthesis > mRNA quality control > Exon Junction complex (EJC) > peripheral components > component RNPS1 (1):
- LOC104450015 (serine/arginine-rich splicing factor SR45)

Protein biosynthesis > mRNA quality control > Exon Junction complex (EJC) > peripheral components > component SRm160 (1):
LOC104432692

Protein biosynthesis > mRNA quality control > Exon Junction complex (EJC) > peripheral components > component PYM (1):
- LOC104419949 (partner of Y14 and mago)

Protein biosynthesis > mRNA quality control > Exon Junction complex (EJC) > peripheral components > component ACINUS (1):
- LOC104418232 (apoptotic chromatin condensation inducer in the nucleus)

Protein biosynthesis > mRNA quality control > Exon Junction complex (EJC) > peripheral components > component PININ (1):
LOC104452737
